Organism: Lupinus albus
Source: MapMan bin assignment (PLAZA 5.0)

Genes assigned to this bin (5):
Lalb_Chr01g0006491, Lalb_Chr25g0286481, Lalb_Chr25g0286471, Lalb_Chr19g0134291, Lalb_Chr19g0134281

MapMan bin: Solute transport > carrier-mediated transport > choline transporter (CHER/CTL1)
Identifier: 24.2.25
Parent bin: Solute transport > carrier-mediated transport
